A KEGG organism pathway
Organism: Deinococcus metallilatus (Prokaryotes > Bacteria > Deinococcota > Deinococcus)
Projected from a reference pathway through KEGG orthologs, so not all of it need apply to this organism.

Reactions:
* 1-Acyl-sn-glycerol 3-phosphate => Phosphatidate. Phosphatidate + CoA <=> 1-Acyl-sn-glycerol 3-phosphate + Acyl-CoA (R02241, EC 2.3.1.51). Catalysed by 1-acyl-sn-glycerol-3-phosphate acyltransferase: E5F05_06325, E5F05_06970.
* 1-Acylglycerol => Glycerol. 1-Acylglycerol + H2O <=> Glycerol + Fatty acid (R01351, EC 3.1.1.23). Catalysed by acylglycerol lipase: E5F05_16665.
* Glycerol => sn-Glycerol 3-phosphate. ATP + Glycerol <=> ADP + sn-Glycerol 3-phosphate (R00847, EC 2.7.1.30). Catalysed by glycerol kinase: E5F05_03640.
* Acyl phosphate + sn-Glycerol 3-phosphate => 1-Acyl-sn-glycerol 3-phosphate. Acyl phosphate + sn-Glycerol 3-phosphate <=> 1-Acyl-sn-glycerol 3-phosphate + Orthophosphate (R12241, EC 2.3.1.275). Catalysed by acyl phosphate:glycerol-3-phosphate acyltransferase: E5F05_08655, E5F05_20045.
* 1,2-Diacyl-sn-glycerol => Phosphatidate. ATP + 1,2-Diacyl-sn-glycerol <=> ADP + Phosphatidate (R02240, EC 2.7.1.107). Catalysed by diacylglycerol kinase (ATP): E5F05_12405.
* 1,2-Diacyl-sn-glycerol => 3-D-Glucosyl-1,2-diacylglycerol. UDP-glucose + 1,2-Diacyl-sn-glycerol <=> UDP + 3-D-Glucosyl-1,2-diacylglycerol (R02689, EC 2.4.1.315). Catalysed by processive 1,2-diacylglycerol beta-glucosyltransferase: E5F05_14025.
* 3-D-Glucosyl-1,2-diacylglycerol => Diglucosyldiacylglycerol. 3-D-Glucosyl-1,2-diacylglycerol + UDP-glucose <=> Diglucosyldiacylglycerol + UDP (R04377, EC 2.4.1.315). Catalysed by processive 1,2-diacylglycerol beta-glucosyltransferase: E5F05_14025.
* Digalactosyl-diacylglycerol => 1,2-Diacyl-3-beta-D-galactosyl-sn-glycerol. Digalactosyl-diacylglycerol + H2O <=> 1,2-Diacyl-3-beta-D-galactosyl-sn-glycerol + D-Galactose (R04470, EC 3.2.1.22). Catalysed by alpha-galactosidase: E5F05_09845.
* 1,2-Diacyl-sn-glycerol => 1,2-Diacyl-3-alpha-D-glucosyl-sn-glycerol. UDP-glucose + 1,2-Diacyl-sn-glycerol <=> UDP + 1,2-Diacyl-3-alpha-D-glucosyl-sn-glycerol (R10850, EC 2.4.1.337). Catalysed by 1,2-diacylglycerol 3-alpha-glucosyltransferase: E5F05_10340.
* D-Glyceraldehyde <=> D-Glycerate. D-Glyceraldehyde + NAD+ + H2O <=> D-Glycerate + NADH + H+ (R01752, EC 1.2.1.3). Catalysed by aldehyde dehydrogenase (NAD+): E5F05_10850.
* D-Glycerate => 2-Phospho-D-glycerate. D-Glycerate + ATP <=> 2-Phospho-D-glycerate + ADP (R08572, EC 2.7.1.165). Catalysed by glycerate 2-kinase: E5F05_03545.
* Acyl-[acyl-carrier protein] => Acyl phosphate. Acyl-[acyl-carrier protein] + Orthophosphate <=> Acyl phosphate + Acyl-carrier protein (R12240, EC 2.3.1.274). Catalysed by phosphate acyltransferase: plsX (E5F05_17675).

The pathway described above: Glycerolipid metabolism - Deinococcus metallilatus
KEGG pathway dmb00561
Class: Metabolism > Lipid metabolism
